MapMan bin: Solute transport > carrier-mediated transport > manganese/calcium cation transporter (BICAT)
Species: Chenopodium quinoa
Database: MapMan bin assignment (MapMan store resource 546)
Identifier: 24.2.20
Parent bin: Solute transport > carrier-mediated transport

Genes assigned to this bin (7):
- aur62019777-ra
- aur62002908-ra
- aur62006283-ra
- aur62010778-ra
- aur62019635-ra
- aur62035267-ra
- aur62019634-ra
